UDP-N-acetyl-alpha-D-glucosamine biosynthesis in Xenorhabdus miraniensis

Class: Nucleotide-sugar biosynthesis. Proteins placed by automatic annotation (unreviewed entries).

Sub-pathway: UDP-N-acetyl-alpha-D-glucosamine from N-acetyl-alpha-D-glucosamine 1-phosphate
Step 1 of 1: UDP-N-acetylglucosamine diphosphorylase (EC 2.7.7.23); glucosamine-1-phosphate N-acetyltransferase (EC 2.3.1.157). Genes: glmU (Xmir_00624, A0A2D0JVP7)
  N-acetyl-alpha-D-glucosamine 1-phosphate + UTP + H(+) = UDP-N-acetyl-alpha-D-glucosamine + diphosphate [RHEA:13509]
  alpha-D-glucosamine 1-phosphate + acetyl-CoA = N-acetyl-alpha-D-glucosamine 1-phosphate + CoA + H(+) [RHEA:13725]
